Fructose and mannose metabolism - Staphylococcus auricularis
KEGG pathway saul00051
Organism: Staphylococcus auricularis (Prokaryotes > Bacteria > Bacilli > Staphylococcus)
Genes are placed on KEGG's reference pathway by orthology. The organism may not use every step.
Class: Metabolism > Carbohydrate metabolism

## Reactions
D-Fructose 6-phosphate <=> D-Mannose 6-phosphate. D-Mannose 6-phosphate <=> D-Fructose 6-phosphate (R00772, EC 5.3.1.8). Catalysed by mannose-6-phosphate isomerase: I6G39_03280.
D-Fructose => D-Fructose 6-phosphate. ATP + D-Fructose <=> ADP + D-Fructose 6-phosphate (R00760, EC 2.7.1.4). Catalysed by fructokinase: I6G39_03785.
D-Fructose 6-phosphate => D-Fructose 1,6-bisphosphate. ATP + D-Fructose 6-phosphate <=> ADP + D-Fructose 1,6-bisphosphate (R00756, EC 2.7.1.11). Catalysed by 6-phosphofructokinase 1: pfkA (I6G39_05150).
D-Fructose 1,6-bisphosphate => D-Fructose 6-phosphate. D-Fructose 1,6-bisphosphate + H2O <=> D-Fructose 6-phosphate + Orthophosphate (R00762, EC 3.1.3.11). Catalysed by fructose-1,6-bisphosphatase III: I6G39_09680.
D-Fructose 1,6-bisphosphate <=> D-Glyceraldehyde 3-phosphate. D-Fructose 1,6-bisphosphate <=> Glycerone phosphate + D-Glyceraldehyde 3-phosphate (R01068, EC 4.1.2.13). Catalysed by fructose-bisphosphate aldolase, class I: I6G39_10200; fructose-bisphosphate aldolase, class II: I6G39_03375.
D-Fructose 1-phosphate <=> Glycerone phosphate + D-Glyceraldehyde (R02568, EC 4.1.2.13). Catalysed by fructose-bisphosphate aldolase, class I: I6G39_10200; fructose-bisphosphate aldolase, class II: I6G39_03375.
D-Fructose 1-phosphate => D-Fructose 1,6-bisphosphate. ATP + D-Fructose 1-phosphate <=> ADP + D-Fructose 1,6-bisphosphate (R13203, EC 2.7.1.56). Catalysed by 1-phosphofructokinase: pfkB (I6G39_09265).
D-Fructose => D-Fructose 1-phosphate. Protein N(pi)-phospho-L-histidine + D-Fructose <=> Protein histidine + D-Fructose 1-phosphate (R03232, EC 2.7.1.202). Catalysed by fructose PTS system EIIBC or EIIC component: I6G39_09260.
D-Mannose => D-Mannose 6-phosphate. Protein N(pi)-phospho-L-histidine + D-Mannose <=> Protein histidine + D-Mannose 6-phosphate (R02630, EC 2.7.1.191). Catalysed by mannose PTS system EIIA component: I6G39_00220; mannose PTS system EIIC component: I6G39_00230; mannose PTS system EIID component: I6G39_00225.
